A KEGG organism pathway
Organism: Actinomyces radicidentis (Prokaryotes > Bacteria > Actinomycetota > Actinomyces)
Genes are placed on KEGG's reference pathway by orthology. The organism may not use every step.

[Reactions]
* 5-Oxopentanoate <=> Glutarate. 5-Oxopentanoate + NAD+ + H2O <=> Glutarate + NADH + H+ (R02401, EC 1.2.1.20). Catalysed by succinate-semialdehyde dehydrogenase / glutarate-semialdehyde dehydrogenase: AXF14_00955, AXF14_10615.
* Enzyme N6-(dihydrolipoyl)lysine => Enzyme N6-(lipoyl)lysine. Enzyme N6-(dihydrolipoyl)lysine + NAD+ <=> Enzyme N6-(lipoyl)lysine + NADH + H+ (R07618, EC 1.8.1.4). Catalysed by dihydrolipoyl dehydrogenase: AXF14_10010.

The pathway described above: Lysine degradation - Actinomyces radicidentis
KEGG pathway ard00310
Class: Metabolism > Amino acid metabolism
